Clusters of the STRING functional association network
Organism: Glycine max

Mixed, incl. CRS2-associated factor, plant, and Intron splicing facilitator CRS1/CFM2/CFM3: A0A0R0FE37, A0A0R0KUF6, I1JH93_SOYBN, I1KJQ2_SOYBN, K7MS12_SOYBN
Mixed, incl. Protein THYLAKOID ASSEMBLY 8-like, and Pentatricopeptide repeat-containing protein PPR5-like: I1K4P1_SOYBN, I1KGL3_SOYBN, I1L1A2_SOYBN, I1MGZ1_SOYBN, K7L6M2_SOYBN, K7L7T5_SOYBN, K7LIY1_SOYBN, K7N244_SOYBN
Regulation of nuclease activity, and Chloroplast mRNA processing: I1JSV8_SOYBN, I1K7D8_SOYBN, I1KMR2_SOYBN, I1L8R9_SOYBN, I1MRQ7_SOYBN, K7KID5_SOYBN
Protein-only RNase P, C-terminal, and Pentatricopeptide repeat-containing protein PPR5-like: I1M8P4_SOYBN, I1MRS1_SOYBN, I1MRX2_SOYBN, I1MXM3_SOYBN, K7L4S5_SOYBN, K7LCI9_SOYBN
Mixed, incl. Translation activator activity, and Pentatricopeptide repeat-containing protein EMB1417-like: A0A0R0EJB4, LOC100788016, A0A0R0IVD4, A0A0R0JD41, I1JUE1_SOYBN, I1KD87_SOYBN, I1KWB3_SOYBN, I1L2Z9_SOYBN, I1MPG5_SOYBN, I1N4H2_SOYBN
Mixed, incl. Translation activator activity, and Pentatricopeptide repeat-containing protein EMB1417-like: A0A0R0EJB4, I1JUE1_SOYBN, I1KD87_SOYBN, I1KWB3_SOYBN, I1L2Z9_SOYBN
E motif, and Pentacotripeptide-repeat region of PRORP: A0A0R0E6F5, A0A0R0E6Q8, A0A0R0EF28, A0A0R0F2J1, A0A0R0F3F5, A0A0R0KU08, I1NB40_SOYBN, K7K705_SOYBN, K7L0S7_SOYBN, K7L3G9_SOYBN, K7MWI8_SOYBN
E motif, and Pentacotripeptide-repeat region of PRORP: A0A0R0E6F5, A0A0R0F2J1, A0A0R0KU08, I1NB40_SOYBN, K7MWI8_SOYBN
Mixed, incl. Transcription termination factor, mitochondrial/chloroplastic, and ATP-dependent protease La (LON) substrate-binding domain: A0A0R0EHU0, A0A0R0G8S1, A0A0R0GN37, A0A0R0H5B5, A0A0R0HFM4, A0A0R0I4Y2, LOC102661687, A0A0R0JRI1, A0A0R0JRX8, A0A368UI03, I1J750_SOYBN, I1JBF2_SOYBN, I1JMN3_SOYBN, I1JT74_SOYBN, I1K7N5_SOYBN, I1L267_SOYBN, I1LB58_SOYBN, I1LGM5_SOYBN, I1M7J9_SOYBN, I1M876_SOYBN, I1MHW6_SOYBN, I1MM75_SOYBN, I1MSJ7_SOYBN, I1N3F2_SOYBN, I1NF74_SOYBN, I1NHA9_SOYBN, K7K2X4_SOYBN, K7K655_SOYBN, K7KDV3_SOYBN, K7KHD7_SOYBN, K7KM46_SOYBN, K7KPM1_SOYBN, K7KQG2_SOYBN, K7KTD3_SOYBN, K7L135_SOYBN, K7LFV0_SOYBN, K7LGB3_SOYBN, K7LGR8_SOYBN, K7LHE9_SOYBN, K7LKR2_SOYBN, K7LVA6_SOYBN, K7LW53_SOYBN, K7M2L1_SOYBN, K7M927_SOYBN, K7MEB5_SOYBN, K7MEP4_SOYBN, K7MN15_SOYBN, K7MUL5_SOYBN
Mostly uncharacterized, incl. Sigma factor, and Smr domain: A0A0R0EHU0, A0A0R0G8S1, A0A0R0GN37, A0A0R0H5B5, A0A0R0HFM4, A0A0R0I4Y2, A0A0R0JRI1, A0A0R0JRX8, A0A368UI03, I1J750_SOYBN, I1JBF2_SOYBN, I1JMN3_SOYBN, I1LB58_SOYBN, I1MM75_SOYBN, I1MSJ7_SOYBN, I1NF74_SOYBN, K7K2X4_SOYBN, K7K655_SOYBN, K7KHD7_SOYBN, K7KM46_SOYBN, K7KPM1_SOYBN, K7KQG2_SOYBN, K7KTD3_SOYBN, K7L135_SOYBN, K7LGR8_SOYBN, K7LHE9_SOYBN, K7LVA6_SOYBN, K7LW53_SOYBN, K7M2L1_SOYBN, K7M927_SOYBN, K7MEB5_SOYBN, K7MEP4_SOYBN, K7MN15_SOYBN
Mixed, incl. mTERF, and Pentatricopeptide repeat-containing protein At4g14850-like, plant: A0A0R0EHU0, A0A0R0GN37, A0A0R0H5B5, A0A0R0HFM4, A0A0R0I4Y2, A0A0R0JRI1, A0A0R0JRX8, I1JBF2_SOYBN, I1LB58_SOYBN, I1MM75_SOYBN, I1MSJ7_SOYBN, K7K2X4_SOYBN, K7L135_SOYBN, K7LGR8_SOYBN, K7LVA6_SOYBN, K7LW53_SOYBN, K7M2L1_SOYBN, K7M927_SOYBN, K7MEB5_SOYBN, K7MN15_SOYBN
Mixed, incl. Lissencephaly type-1-like homology motif, and Pentatricopeptide repeat-containing protein At4g14850-like, plant: A0A0R0GN37, A0A0R0HFM4, A0A0R0I4Y2, A0A0R0JRI1, I1JBF2_SOYBN, I1LB58_SOYBN, I1MSJ7_SOYBN, K7L135_SOYBN, K7LGR8_SOYBN, K7LVA6_SOYBN, K7LW53_SOYBN, K7M2L1_SOYBN
Mixed, incl. Lissencephaly type-1-like homology motif, and PPR repeat: A0A0R0GN37, A0A0R0HFM4, A0A0R0I4Y2, I1JBF2_SOYBN, I1LB58_SOYBN, K7LW53_SOYBN, K7M2L1_SOYBN
Mixed, incl. Sigma factor, and Deoxyribonuclease I activity: A0A0R0G8S1, A0A368UI03, I1J750_SOYBN, I1JMN3_SOYBN, I1NF74_SOYBN, K7K655_SOYBN, K7KHD7_SOYBN, K7KM46_SOYBN, K7KPM1_SOYBN, K7KQG2_SOYBN, K7KTD3_SOYBN, K7LHE9_SOYBN, K7MEP4_SOYBN
Mixed, incl. Deoxyribonuclease I activity, and Sigma factor: I1JMN3_SOYBN, K7KHD7_SOYBN, K7KPM1_SOYBN, K7LHE9_SOYBN, K7MEP4_SOYBN
NusG-like, N-terminal, and Smr domain superfamily: A0A0R0G8S1, I1J750_SOYBN, I1NF74_SOYBN, K7K655_SOYBN, K7KTD3_SOYBN
Mixed, incl. ATP-dependent protease La (LON) substrate-binding domain , and mTERF: LOC102661687, I1JT74_SOYBN, I1K7N5_SOYBN, I1L267_SOYBN, I1LGM5_SOYBN, I1M7J9_SOYBN, I1M876_SOYBN, I1MHW6_SOYBN, I1N3F2_SOYBN, I1NHA9_SOYBN, K7KDV3_SOYBN, K7LFV0_SOYBN, K7LGB3_SOYBN, K7LKR2_SOYBN, K7MUL5_SOYBN
Mixed, incl. Pentapeptide repeats (9 copies), and ATP-dependent protease La (LON) substrate-binding domain: I1JT74_SOYBN, I1L267_SOYBN, I1LGM5_SOYBN, I1N3F2_SOYBN, K7LGB3_SOYBN
mTERF, and Cellular response to salt stress: I1MHW6_SOYBN, I1NHA9_SOYBN, K7LFV0_SOYBN, K7LKR2_SOYBN, K7MUL5_SOYBN
Mixed, incl. Group II intron splicing, and Pentatricopeptide repeat-containing protein BIR6-like: A0A0R0EHS3, LOC102664582, A0A0R0G8F0, A0A0R0HJ12, A0A0R0HQ69, LOC102666656, LOC100808365, LOC100789449, A0A0R0JM00, A0A0R0LFZ9, A0A368UJU2, I1JQS4_SOYBN, I1KBK6_SOYBN, I1KYX5_SOYBN, I1L5T0_SOYBN, I1LRC5_SOYBN, I1LTF5_SOYBN, I1M5X0_SOYBN, I1MG56_SOYBN, I1MKJ2_SOYBN, I1MTC3_SOYBN, I1MUI7_SOYBN, I1MUI8_SOYBN, I1MYS1_SOYBN, K7KNQ7_SOYBN, K7LAE3_SOYBN, K7LBF2_SOYBN, K7LTT8_SOYBN, K7MB35_SOYBN, K7MLH5_SOYBN, K7MZK9_SOYBN
Mixed, incl. Intron homing, and Pentatricopeptide repeat-containing protein BIR6-like: A0A0R0EHS3, A0A0R0G8F0, A0A0R0HJ12, A0A0R0HQ69, LOC102666656, LOC100808365, A0A0R0LFZ9, A0A368UJU2, I1JQS4_SOYBN, I1KYX5_SOYBN, I1L5T0_SOYBN, I1LRC5_SOYBN, I1LTF5_SOYBN, I1MG56_SOYBN, I1MKJ2_SOYBN, I1MTC3_SOYBN, I1MUI7_SOYBN, I1MUI8_SOYBN, K7KNQ7_SOYBN, K7LAE3_SOYBN, K7LBF2_SOYBN, K7LTT8_SOYBN, K7MB35_SOYBN, K7MLH5_SOYBN, K7MZK9_SOYBN
Mixed, incl. Intron homing, and Pentatricopeptide repeat-containing protein BIR6-like: A0A0R0G8F0, A0A0R0HJ12, A0A0R0HQ69, LOC102666656, LOC100808365, A0A0R0LFZ9, A0A368UJU2, I1KYX5_SOYBN, I1L5T0_SOYBN, I1LRC5_SOYBN, I1LTF5_SOYBN, I1MG56_SOYBN, I1MKJ2_SOYBN, I1MTC3_SOYBN, I1MUI7_SOYBN, I1MUI8_SOYBN, K7LAE3_SOYBN, K7LBF2_SOYBN, K7MB35_SOYBN, K7MLH5_SOYBN
Mixed, incl. Intron homing, and Pentatricopeptide repeat-containing protein BIR6-like: A0A0R0G8F0, A0A0R0HJ12, A0A0R0HQ69, LOC100808365, A0A368UJU2, I1KYX5_SOYBN, I1L5T0_SOYBN, I1LRC5_SOYBN, I1MG56_SOYBN, I1MTC3_SOYBN, I1MUI8_SOYBN, K7LAE3_SOYBN, K7LBF2_SOYBN, K7MB35_SOYBN, K7MLH5_SOYBN
Mixed, incl. Intron homing, and DNA repair RAD52-like protein: A0A0R0G8F0, LOC100808365, A0A368UJU2, I1KYX5_SOYBN, I1L5T0_SOYBN, I1LRC5_SOYBN, I1MG56_SOYBN, K7LAE3_SOYBN, K7MB35_SOYBN, K7MLH5_SOYBN
Mixed, incl. DNA repair RAD52-like protein, and Regulation of triglyceride metabolic process: A0A368UJU2, I1KYX5_SOYBN, I1L5T0_SOYBN, I1MG56_SOYBN, K7LAE3_SOYBN
Mixed, incl. Nonaspanin (TM9SF), and Plant galacturonosyltransferase GAUT: A0A0R0EHS3, I1JQS4_SOYBN, K7KNQ7_SOYBN, K7LTT8_SOYBN, K7MZK9_SOYBN
Mixed, incl. Domain in TBC and LysM domain containing proteins, and Mitochondrial RNA processing: LOC100789449, A0A0R0JM00, I1KBK6_SOYBN, I1M5X0_SOYBN, I1MYS1_SOYBN
Mixed, incl. DYW domain, and Surfeit locus protein 2: A0A0R0EKR7, A0A0R0GTS2, A0A0R0HDW4, A0A0R0HDY2, A0A0R0HUU8, A0A0R0I7N2, A0A0R0IF73, A0A0R0J747, A0A0R0JUW7, A0A0R0L781, C6T949_SOYBN, I1JKX7_SOYBN, I1JR12_SOYBN, I1K1E8_SOYBN, I1KKM6_SOYBN, I1KVG3_SOYBN, I1L3L0_SOYBN, I1MKC3_SOYBN, I1MLS5_SOYBN, I1MQD7_SOYBN, K7K5T7_SOYBN, K7K8T6_SOYBN, K7KAN0_SOYBN, K7KQF6_SOYBN, K7KZC5_SOYBN, K7L342_SOYBN, K7L629_SOYBN, K7LEK5_SOYBN, K7LFQ8_SOYBN, K7LJB2_SOYBN, K7LNA7_SOYBN, K7LR15_SOYBN, K7LSS5_SOYBN, K7M093_SOYBN, K7M1K1_SOYBN, K7M5A7_SOYBN, K7MAY5_SOYBN, K7MIV7_SOYBN, K7ML66_SOYBN, K7N1Y9_SOYBN, K7N4L1_SOYBN
Pentatricopeptide repeat-containing protein At4g14850-like, plant: A0A0R0EKR7, A0A0R0GTS2, A0A0R0HDW4, A0A0R0HDY2, A0A0R0HUU8, A0A0R0I7N2, A0A0R0IF73, A0A0R0J747, A0A0R0JUW7, A0A0R0L781, C6T949_SOYBN, I1JKX7_SOYBN, I1K1E8_SOYBN, I1KVG3_SOYBN, I1L3L0_SOYBN, I1MQD7_SOYBN, K7K5T7_SOYBN, K7K8T6_SOYBN, K7KZC5_SOYBN, K7L342_SOYBN, K7LEK5_SOYBN, K7LFQ8_SOYBN, K7LJB2_SOYBN, K7LNA7_SOYBN, K7LR15_SOYBN, K7LSS5_SOYBN, K7M093_SOYBN, K7M1K1_SOYBN, K7MAY5_SOYBN, K7ML66_SOYBN, K7N1Y9_SOYBN, K7N4L1_SOYBN
Pentatricopeptide repeat-containing protein At4g14850-like, plant: A0A0R0EKR7, A0A0R0GTS2, A0A0R0HDY2, A0A0R0HUU8, A0A0R0I7N2, A0A0R0IF73, A0A0R0J747, A0A0R0JUW7, A0A0R0L781, C6T949_SOYBN, I1JKX7_SOYBN, I1L3L0_SOYBN, I1MQD7_SOYBN, K7K8T6_SOYBN, K7L342_SOYBN, K7LEK5_SOYBN, K7LFQ8_SOYBN, K7LNA7_SOYBN, K7LR15_SOYBN, K7LSS5_SOYBN, K7M093_SOYBN, K7M1K1_SOYBN, K7MAY5_SOYBN, K7N1Y9_SOYBN, K7N4L1_SOYBN
Mixed, incl. Pentatricopeptide repeat-containing protein At1g15510-like, and Mitochondrial mRNA modification: A0A0R0GTS2, A0A0R0HDY2, A0A0R0IF73, A0A0R0J747, A0A0R0JUW7, C6T949_SOYBN, I1JKX7_SOYBN, I1L3L0_SOYBN, K7L342_SOYBN, K7LEK5_SOYBN, K7LNA7_SOYBN, K7M093_SOYBN, K7N1Y9_SOYBN
Mitochondrial mRNA modification, and Pentatricopeptide repeat-containing protein At4g14850-like, plant: A0A0R0HDY2, A0A0R0J747, C6T949_SOYBN, K7L342_SOYBN, K7M093_SOYBN
E+ motif, and Pentatricopeptide repeat-containing protein At4g14850-like, plant: A0A0R0HUU8, A0A0R0I7N2, A0A0R0L781, K7LFQ8_SOYBN, K7LSS5_SOYBN
E+ motif, and E motif: I1KVG3_SOYBN, K7K5T7_SOYBN, K7KZC5_SOYBN, K7LJB2_SOYBN, K7ML66_SOYBN
Surfeit locus protein 2, and DYW domain: I1MKC3_SOYBN, I1MLS5_SOYBN, K7KQF6_SOYBN, K7L629_SOYBN, K7M5A7_SOYBN
Mixed, incl. DYW family of nucleic acid deaminases, and Glycosyltransferase family 17: A0A0R0EWK2, LOC100786087, A0A0R0GJ22, A0A0R0HJA9, A0A0R0JKA9, LOC100806858, A0A0R0JUZ5, LOC100802611, A0A0R0KUB2, A0A0R0KUQ3, A0A0R0KW23, A0A0R0LEK6, A0A368UJR7, I1J921_SOYBN, I1JQE9_SOYBN, I1KFK5_SOYBN, I1KLJ6_SOYBN, I1L3Z1_SOYBN, I1L5W3_SOYBN, I1L7U9_SOYBN, I1LCF4_SOYBN, I1LGQ6_SOYBN, I1LJU1_SOYBN, I1LZQ1_SOYBN, I1M0A9_SOYBN, I1ME15_SOYBN, I1MJF5_SOYBN, I1MKV1_SOYBN, I1MLF3_SOYBN, I1MT07_SOYBN, I1N537_SOYBN, I1N543_SOYBN, I1N678_SOYBN, I1NAX3_SOYBN, I1NAZ3_SOYBN, I1NHZ4_SOYBN, K7K204_SOYBN, K7KLF8_SOYBN, K7L050_SOYBN, K7L5L1_SOYBN, K7LXI0_SOYBN, K7ML44_SOYBN
Mixed, incl. DYW family of nucleic acid deaminases, and Glycosyltransferase family 17: A0A0R0EWK2, LOC100786087, A0A0R0GJ22, A0A0R0HJA9, A0A0R0JKA9, LOC100806858, LOC100802611, A0A0R0KUB2, A0A0R0KUQ3, A0A0R0KW23, A0A0R0LEK6, I1J921_SOYBN, I1JQE9_SOYBN, I1KLJ6_SOYBN, I1L3Z1_SOYBN, I1L5W3_SOYBN, I1L7U9_SOYBN, I1LGQ6_SOYBN, I1LJU1_SOYBN, I1LZQ1_SOYBN, I1M0A9_SOYBN, I1ME15_SOYBN, I1MJF5_SOYBN, I1MLF3_SOYBN, I1MT07_SOYBN, I1N537_SOYBN, I1N543_SOYBN, I1N678_SOYBN, I1NAX3_SOYBN, I1NAZ3_SOYBN, I1NHZ4_SOYBN, K7K204_SOYBN, K7KLF8_SOYBN, K7LXI0_SOYBN, K7ML44_SOYBN
Mixed, incl. Mitochondrial mRNA modification, and Glycosyltransferase family 17: LOC100786087, A0A0R0GJ22, A0A0R0HJA9, A0A0R0JKA9, A0A0R0KUQ3, A0A0R0KW23, A0A0R0LEK6, I1J921_SOYBN, I1JQE9_SOYBN, I1KLJ6_SOYBN, I1L3Z1_SOYBN, I1L5W3_SOYBN, I1LJU1_SOYBN, I1LZQ1_SOYBN, I1M0A9_SOYBN, I1ME15_SOYBN, I1MJF5_SOYBN, I1MT07_SOYBN, I1N537_SOYBN, I1N543_SOYBN, I1N678_SOYBN, I1NAZ3_SOYBN, I1NHZ4_SOYBN, K7K204_SOYBN, K7KLF8_SOYBN, K7LXI0_SOYBN, K7ML44_SOYBN
Mostly uncharacterized, incl. Carbohydrate mediated signaling, and Pentatricopeptide repeat-containing protein At1g15510-like: A0A0R0GJ22, A0A0R0HJA9, A0A0R0JKA9, A0A0R0KW23, I1J921_SOYBN, I1KLJ6_SOYBN, I1L5W3_SOYBN, I1LJU1_SOYBN, I1M0A9_SOYBN, I1ME15_SOYBN, I1N543_SOYBN, I1N678_SOYBN, I1NHZ4_SOYBN, K7K204_SOYBN, K7KLF8_SOYBN, K7LXI0_SOYBN
Carbohydrate mediated signaling, and DYW domain: I1J921_SOYBN, I1LJU1_SOYBN, I1M0A9_SOYBN, I1N543_SOYBN, I1N678_SOYBN, I1NHZ4_SOYBN
